Pathway: Ubiquinone and other terpenoid-quinone biosynthesis - Gymnodraco acuticeps
KEGG pathway gacu00130
Organism: Gymnodraco acuticeps (Eukaryotes > Animals > Fishes > other Teleostei)
Projected from a reference pathway through KEGG orthologs, so not all of it need apply to this organism.
Class: Metabolism > Metabolism of cofactors and vitamins

Ubiquinone biosynthesis, eukaryotes, 4-hydroxybenzoate + polyprenyl-PP => ubiquinone (module M00128, complete in this genome)
(1) 4-Hydroxybenzoate + all-trans-Polyprenyl diphosphate => 4-Hydroxy-3-polyprenylbenzoate. all-trans-Polyprenyl diphosphate + 4-Hydroxybenzoate <=> 4-Hydroxy-3-polyprenylbenzoate + Diphosphate (R05000, EC 2.5.1.39). Catalysed by 4-hydroxybenzoate polyprenyltransferase: coq2 (117552022).
(2) 4-Hydroxy-3-polyprenylbenzoate => 3,4-Dihydroxy-5-polyprenylbenzoate. 4-Hydroxy-3-polyprenylbenzoate + 2 Reduced [2Fe-2S] ferredoxin + Oxygen + 2 H+ <=> 3,4-Dihydroxy-5-polyprenylbenzoate + 2 Oxidized [2Fe-2S] ferredoxin + H2O (R08770, EC 1.14.15.45). Catalysed by 4-hydroxy-3-polyprenylbenzoate 5-hydroxylase / 2-methoxy-6-polyprenylphenol 4-hydroxylase: coq6 (117550209).
(3) 3,4-Dihydroxy-5-polyprenylbenzoate => 3-Methoxy-4-hydroxy-5-polyprenylbenzoate. 3,4-Dihydroxy-5-polyprenylbenzoate + S-Adenosyl-L-methionine <=> 3-Methoxy-4-hydroxy-5-polyprenylbenzoate + S-Adenosyl-L-homocysteine (R08771, EC 2.1.1.114). Catalysed by polyprenyldihydroxybenzoate methyltransferase / 3-demethylubiquinol 3-O-methyltransferase: coq3 (117554768).
(4) 3-Methoxy-4-hydroxy-5-polyprenylbenzoate => 2-Polyprenyl-6-methoxyphenol. 3-Methoxy-4-hydroxy-5-polyprenylbenzoate <=> 2-Polyprenyl-6-methoxyphenol + CO2 (R08772, EC 4.1.1.130). Catalysed by 4-hydroxy-3-methoxy-5-polyprenylbenzoate decarboxylase: coq4 (117538207).
(5) 2-Polyprenyl-6-methoxyphenol => 2-Methoxy-6-all-trans-polyprenyl-1,4-benzoquinol. 2-Polyprenyl-6-methoxyphenol + 2 Reduced [2Fe-2S] ferredoxin + Oxygen + 2 H+ <=> 2-Methoxy-6-all-trans-polyprenyl-1,4-benzoquinol + 2 Oxidized [2Fe-2S] ferredoxin + H2O (R13426, EC 1.14.15.46). Catalysed by 4-hydroxy-3-polyprenylbenzoate 5-hydroxylase / 2-methoxy-6-polyprenylphenol 4-hydroxylase: coq6.
(6) 2-Methoxy-6-all-trans-polyprenyl-1,4-benzoquinol => 5-Methoxy-2-methyl-3-(all-trans-polyprenyl)benzene-1,4-diol. S-Adenosyl-L-methionine + 2-Methoxy-6-all-trans-polyprenyl-1,4-benzoquinol <=> S-Adenosyl-L-homocysteine + 5-Methoxy-2-methyl-3-(all-trans-polyprenyl)benzene-1,4-diol (R09737, EC 2.1.1.201). Catalysed by 2-methoxy-6-polyprenyl-1,4-benzoquinol methylase: coq5 (117552051).
(7) 5-Methoxy-2-methyl-3-(all-trans-polyprenyl)benzene-1,4-diol <=> 2-Polyprenyl-3-methyl-6-methoxy-1,4-benzoquinone. Reaction R13456. No gene is listed for this step.
(8) 2-Polyprenyl-3-methyl-6-methoxy-1,4-benzoquinone => 2-Polyprenyl-3-methyl-5-hydroxy-6-methoxy-1,4-benzoquinone. 2-Polyprenyl-3-methyl-6-methoxy-1,4-benzoquinone + NADH + Oxygen <=> 2-Polyprenyl-3-methyl-5-hydroxy-6-methoxy-1,4-benzoquinone + NAD+ + H2O (R13408, EC 1.14.13.253). Catalysed by 3-demethoxyubiquinone 3-hydroxylase (NADH): coq7 (117537227).
(9) 2-Polyprenyl-3-methyl-5-hydroxy-6-methoxy-1,4-benzoquinone <=> Ubiquinone. 2-Polyprenyl-3-methyl-5-hydroxy-6-methoxy-1,4-benzoquinone + S-Adenosyl-L-methionine <=> Ubiquinone + S-Adenosyl-L-homocysteine (R08781, EC 2.1.1.64). Catalysed by polyprenyldihydroxybenzoate methyltransferase / 3-demethylubiquinol 3-O-methyltransferase: coq3.

Further reactions
5-Methoxy-2-methyl-3-(all-trans-polyprenyl)benzene-1,4-diol => 3-Demethylubiquinol. 5-Methoxy-2-methyl-3-(all-trans-polyprenyl)benzene-1,4-diol + Reduced acceptor + Oxygen <=> 3-Demethylubiquinol + Acceptor + H2O (R12067, EC 1.14.99.60). Catalysed by 3-demethoxyubiquinol 3-hydroxylase: coq7.
Phylloquinol => Vitamin K1 epoxide. Gla protein + Vitamin K1 epoxide + H2O <=> Gla protein precursor + Phylloquinol + CO2 + Oxygen (R05144, EC 4.1.1.90). Catalysed by vitamin K-dependent gamma-carboxylase: ggcx (117558143).
Vitamin K1 epoxide => Phylloquinone. Phylloquinone + Oxidized dithiothreitol + H2O <=> Vitamin K1 epoxide + Dithiothreitol (R03511, EC 1.17.4.4). Catalysed by vitamin-K-epoxide reductase (warfarin-sensitive): vkorc1 (117544946), vkorc1l1 (117557292).
Links 2-Polyprenyl-3-methyl-6-methoxy-1,4-benzoquinone and 2-Polyprenyl-3-methyl-5-hydroxy-6-methoxy-1,4-benzoquinone. 2-Polyprenyl-3-methyl-6-methoxy-1,4-benzoquinone + Reduced acceptor + Oxygen <=> 2-Polyprenyl-3-methyl-5-hydroxy-6-methoxy-1,4-benzoquinone + Acceptor + H2O (R08775, EC 1.14.13.-). Catalysed by 3-demethoxyubiquinol 3-hydroxylase: coq7.
Menaquinol => 2,3-Epoxymenaquinone. 2,3-Epoxymenaquinone + Gla protein + H2O <=> Menaquinol + Gla protein precursor + CO2 + Oxygen (R09991, EC 4.1.1.90). Catalysed by vitamin K-dependent gamma-carboxylase: ggcx.
2,3-Epoxymenaquinone => Menaquinone. 2,3-Epoxymenaquinone + Dithiothreitol <=> Menaquinone + Oxidized dithiothreitol + H2O (R09992, EC 1.17.4.4). Catalysed by vitamin-K-epoxide reductase (warfarin-sensitive): vkorc1, vkorc1l1.
L-Tyrosine => 3-(4-Hydroxyphenyl)pyruvate. L-Tyrosine + 2-Oxoglutarate <=> 3-(4-Hydroxyphenyl)pyruvate + L-Glutamate (R00734, EC 2.6.1.5). Catalysed by tyrosine aminotransferase: tat (117553265).
3-(4-Hydroxyphenyl)pyruvate => Homogentisate. 3-(4-Hydroxyphenyl)pyruvate + Oxygen <=> Homogentisate + CO2 (R02521, EC 1.13.11.27). Catalysed by 4-hydroxyphenylpyruvate dioxygenase: hpdb (117543927), hpda (117557279).
2-Hexaprenyl-3-methyl-5-hydroxy-6-methoxy-1,4-benzoquinone => Ubiquinone. 2-Hexaprenyl-3-methyl-5-hydroxy-6-methoxy-1,4-benzoquinone + S-Adenosyl-L-methionine <=> Ubiquinone-6 + S-Adenosyl-L-homocysteine (R02175, EC 2.1.1.64). Catalysed by polyprenyldihydroxybenzoate methyltransferase / 3-demethylubiquinol 3-O-methyltransferase: coq3.
S-Adenosyl-L-methionine + 3-Demethylubiquinone-9 <=> S-Adenosyl-L-homocysteine + Ubiquinone-9 (R07235, EC 2.1.1.64). Catalysed by polyprenyldihydroxybenzoate methyltransferase / 3-demethylubiquinol 3-O-methyltransferase: coq3.
2-Polyprenyl-6-methoxyphenol + Oxygen <=> 2-Polyprenyl-6-methoxy-1,4-benzoquinone + H2O (R08773, EC 1.14.13.-). Catalysed by 4-hydroxy-3-polyprenylbenzoate 5-hydroxylase / 2-methoxy-6-polyprenylphenol 4-hydroxylase: coq6.
2-Polyprenyl-6-methoxy-1,4-benzoquinone + S-Adenosyl-L-methionine <=> 2-Polyprenyl-3-methyl-6-methoxy-1,4-benzoquinone + S-Adenosyl-L-homocysteine (R08774). Catalysed by 2-methoxy-6-polyprenyl-1,4-benzoquinol methylase: coq5.

Modules complete in this genome
Ubiquinone biosynthesis, eukaryotes, 4-hydroxybenzoate + polyprenyl-PP => ubiquinone (M00128)
